Organism: Rattus norvegicus (translated from human by orthology)
Evidence: text mining, prediction, high-throughput screens or automatic expansion of pathway diagrams; not curated as such by hand

Text-mined or predicted regulation:
A6HC66 regulates transcription of [this gene product] [HTRIdb, PAZAR, DoRothEA confidence D; PMID 19828020]
E2f4 regulates transcription of [this gene product] [HTRIdb, PAZAR, DoRothEA confidence D; PMID 17531812]
Transcription factors without a cited paper, each regulates transcription of [this gene product]: A0A8I5ZMQ8, Egr1, Esr1, Ets1, Fos, Foxa1, Gata2, Gata3, Hnf4a, Spi1, Tfap2c, Tp53 [PAZAR, DoRothEA confidence D]; Atf4 [ReMap, DoRothEA confidence D]; Mitf [HOCOMOCO, PAZAR, DoRothEA confidence C]

Target: Akap10
Identifier: A0A8I6ABZ8